Organism: Luteimicrobium xylanilyticum. Proteins placed by automatic annotation (unreviewed entries).

Sub-pathway: AMP from IMP
Step 1 of 2: adenylosuccinate synthase (EC 6.3.4.4). Genes: purA (KDY119_03235, A0A5P9QF73)
  IMP + L-aspartate + GTP = N(6)-(1,2-dicarboxyethyl)-AMP + GDP + phosphate + 2 H(+) [RHEA:15753]

Pathway: AMP biosynthesis via de novo pathway (purine metabolism) in Luteimicrobium xylanilyticum.
